MapMan bin: Solute transport > carrier-mediated transport > MFS superfamily > SP family > monosaccharide transporter (AZT)
Species: Oryza sativa ssp. indica
Database: MapMan bin assignment (PLAZA 5.0)
Identifier: 24.2.2.1.4
Parent bin: Solute transport > carrier-mediated transport > MFS superfamily > SP family

Genes assigned to this bin (6):
- OsR498G0203272500.01
- OsR498G0205053300.01
- OsR498G0305165100.01
- OsR498G1019114700.01
- OsR498G1120134600.01
- OsR498G1120524700.01
